One subsystem of Chlorella Ohadii GEM (fayazsoleymani/c_ohadii_GEM), a genome-scale metabolic model of Chlorella ohadii: 3 reactions and 2 genes.

1. eriodictyol,2-oxoglutarate:oxygen oxidoreductase;flavanone 3beta-hydroxylase, EC 1.14.11.9
   2-oxoglutarate + (2S)-eriodictyol + oxygen → CO2 + (+)-taxifolin + succinate  (cytoplasm)
   Genes: KAI7836152.1
   KEGG R03640

2. (+)-dihydrokaempferol 4-reductase, EC 1.1.1.219
   (+)-dihydrokaempferol + H+ + NADPH → (2R,3S,4S)-leucopelargonidin + NADP+  (endoplasmicReticulum)
   Genes: KAI7843560.1
   KEGG R03123

3. dihydroquercetin 4-reductase;(+)-taxifolin 4-reductase, EC 1.1.1.219
   2 H+ + NADPH + (+)-taxifolin → (2R,3S,4S)-leucocyanidin + NADP+  (endoplasmicReticulum)
   Genes: KAI7843560.1
   KEGG R03636

Genes: KAI7836152.1, KAI7843560.1

Subsystem: leucopelargonidin and leucocyanidin biosynthesis